One subsystem of EMBL GEMs Domibacillus antri XD80, a genome-scale metabolic model of Domibacillus antri XD80: 3 reactions and 4 genes.
The model file names no subsystems; reactions are grouped by the subsystem or pathway that their identifiers have in BiGG, VMH, KEGG or MetaCyc, so a group may be only a fragment of its pathway.

- 2-Oxoglutarate + CoA + H+ + Oxidized ferredoxin => CO2 + Succinyl-CoA + Reduced ferredoxin in the cytosol. 2-oxoglutarate synthase (rev) (EC 1.2.7.3), encoded by WP_075398067.1 and WP_075398068.1.
- ATP + Bicarbonate + Pyruvate => ADP + H+ + Oxaloacetate + Phosphate in the cytosol. Pyruvate carboxylase (EC 6.4.1.1), encoded by WP_075399775.1.
- NAD+ + Dihydrolipoamide => H+ + NADH + Lipoamide in the cytosol. Pyruvate dehydrogenase (dihydrolipoamide dehydrogenase) reversible (EC 1.8.1.4), encoded by WP_075398546.1.

Genes: WP_075398067.1, WP_075398068.1, WP_075399775.1, WP_075398546.1

Subsystem: TCA cycle